pyrimidine ribonucleosides salvage I

Organism: Cucumis melo
Source: MuskmelonCyc enzyme list, placed on PMN pathways by enzyme name (computationally predicted pathway/genome database)

Identifier: PWY-7193
Pathway class: Pyrimidine Nucleotide Salvage
Part of: superpathway of pyrimidine ribonucleosides salvage
Linked pathways: CMP -> CMP phosphorylation; UMP -> UTP and CTP de novo biosynthesis
Evidence in the reference record: experimental

Summary (from the reference record of this pathway):
General Background The essential ribonucleoside triphosphates (UTP and CTP) can be synthesized either de novo (see superpathway of pyrimidine ribonucleotides de novo biosynthesis) or by utilizing free pyrimidine bases (uracil and cytosine) or their nucleosides (uridine and cytidine) by importing them from the environment. Both free bases and nucleosides can be imported into the cell by specialized transporters [PMID 8982282, 22616996, 22857534]. On the other hand, nucleotides (which are phosphorylated) can not be imported due to their negative charge, and thus can not be salvaged from the environment. Salvage is very important for many types of organisms and cells. Studies with the plant Arabidopsis thaliana showed that uracil salvage is necessary for early development [PMID 19563437] and that uridine salvage plays a crucial role in photoassimilate allocation and partioning [PMID 21828290]. The inability to salvage uracil caused a light-dependent dramatic pale-green to albino phenotype, dwarfism and the inability to produce viable progeny in loss-of-function mutants [PMID 19563437]. In mammals it is generally accepted that only the liver and kidney maintain de novo pyrimidine and purine synthesis, and supply other tissues and organs, including the brain, with pyrimidine nucleosides (mainly uridine) and purine nucleosides and bases for nucleotide synthesis [PMID 11782482, 15772079, 16769123]. Any of the pyrimidine bases and pyrimidine nucleosides can in theory serve as a total source of pyrimidine for ribonucleoside triphosphates biosynthesis (and subsequently for deoxyribonucleoside triphosphates synthesis). It is well documented that yeast prefer to salvage nucleobases, while animals prefer the salvage of nucleosides. About This Pathway The key enzyme in this salvage pathway is uridine-cytidine kinase (also known as uridine kinase, EC 2.7.1.48). This enzyme catalyzes the phosphorylation of the nucleosides uridine and cytidine to their monophosphate forms. The enzyme is found in archaea, bacteria, fungi, plants and animals, although some differences exists among the enzymes. For example, the enzyme from Escherichia coli prefers GTP as the phosphate donor [PMID 211379], while the mammalian enzyme prefers ATP. The enzymes from Arabidopsis thaliana are dual-domain proteins, with the second domain resembling EC 2.4.2.9, uracil phosphoribosyltransferase, although they were shown to lack such activity [PMID 19563437]. Another enzyme that participates in the salvage of nucleosides is cytidine deaminase (EC 3.5.4.5). It has been shown in Escherichia coli that exogenously supplied cytidine is not directly converted to CMP. Instead, a very active cytidine deaminase converts it rapidly to uridine, which is phosphorylated to UMP, and eventually converted to UTP and CTP. However, exogenously supplied cytidine will be phosphorylated to CMP if cytidine deaminase is blocked by mutation. This pathway was shown to be the exclusive pyrimidine ribonucleoside salvage pathway operating in potato tubers [PMID 12244448].

Reaction steps:
1. H+ + H2O + cytidine => uridine + ammonium (EC 3.5.4.5; CYTIDEAM2-RXN)
   enzyme: cytidine deaminase, encoded by MELO3C015459.2
2. uridine + ATP => H+ + UMP + ADP (EC 2.7.1.48; URIDINEKIN-RXN)
   enzyme: uridine kinase, encoded by MELO3C023784.2, MELO3C005753.2, MELO3C012184.2, MELO3C013202.2, MELO3C018345.2, MELO3C017265.2
3. cytidine + ATP => CMP + ADP + H+ (EC 2.7.1.48, 2.7.1.213; CYTIKIN-RXN)
   no enzyme is linked to this step in the database

Genes (7): MELO3C015459.2, MELO3C023784.2, MELO3C005753.2, MELO3C012184.2, MELO3C013202.2, MELO3C018345.2, MELO3C017265.2
